Organism: Aestuariibaculum suncheonense. Proteins placed by automatic annotation (unreviewed entries).

Sub-pathway: UMP from uridine
Step 1 of 1: uridine/cytidine kinase (EC 2.7.1.48). Genes: udk (ICJ84_13785, A0A8J6QA34)
  uridine + ATP = UMP + ADP + H(+) [RHEA:16825]
  cytidine + ATP = CMP + ADP + H(+) [RHEA:24674]

Pathway: UMP biosynthesis via salvage pathway (pyrimidine metabolism) in Aestuariibaculum suncheonense.
